EMBL GEMs Roseivivax isoporae LMG 25204: Transport, Inner Membrane
Organism: Roseivivax isoporae LMG 25204
128 reactions and 102 genes.
The model file names no subsystems; reactions are grouped by the subsystem or pathway that their identifiers have in BiGG, VMH, KEGG or MetaCyc, so a group may be only a fragment of its pathway.

- 1,2-Diacyl-sn-glycerol (dioctadecanoyl, n-C18:0) [periplasm] => 1,2-Diacyl-sn-glycerol (dioctadecanoyl, n-C18:0) [cytosol]. 1,2 diacylglycerol transport via flipping (periplasm to cytoplasm, n-C18:0), no gene assigned.
- 1,2-Diacyl-sn-glycerol (dioctadec-11-enoyl, n-C18:1) [periplasm] => 1,2-Diacyl-sn-glycerol (dioctadec-11-enoyl, n-C18:1) [cytosol]. 1,2 diacylglycerol transport via flipping (periplasm to cytoplasm, n-C18:1), no gene assigned.
- 2-Acyl-sn-glycero-3-phosphoethanolamine (n-C14:1) [periplasm] => 2-Acyl-sn-glycero-3-phosphoethanolamine (n-C14:1) [cytosol]. 2-Acyl-sn-glycero-3-phosphoethanolamine (n-C14:1) transporter via facilitated diffusion (periplasm), no gene assigned.
- 2-Acyl-sn-glycero-3-phosphoethanolamine (n-C16:1) [periplasm] => 2-Acyl-sn-glycero-3-phosphoethanolamine (n-C16:1) [cytosol]. 2-Acyl-sn-glycero-3-phosphoethanolamine (n-C16:1) transporter via facilitated diffusion (periplasm), no gene assigned.
- 2-Acyl-sn-glycero-3-phosphoethanolamine (n-C18:0) [periplasm] => 2-Acyl-sn-glycero-3-phosphoethanolamine (n-C18:0) [cytosol]. 2-Acyl-sn-glycero-3-phosphoethanolamine (n-C18:0) transporter via facilitated diffusion (periplasm), no gene assigned.
- H+ [periplasm] + 2-Dehydro-D-gluconate [periplasm] => H+ [cytosol] + 2-Dehydro-D-gluconate [cytosol]. 2DHGLCNkt tpp, no gene assigned.
- H+ [periplasm] + 3-Methylbutanoic acid [periplasm] => H+ [cytosol] + 3-Methylbutanoic acid [cytosol]. H+/Isovalerate symport (periplasm), encoded by WP_043773540.1.
- Sodium [periplasm] + 3-Methylbutanoic acid [periplasm] => Sodium [cytosol] + 3-Methylbutanoic acid [cytosol]. Na+/Isovalerate symport (periplasm), encoded by WP_043773540.1.
- H+ [periplasm] + 4-Hydroxyphenylacetate [periplasm] => H+ [cytosol] + 4-Hydroxyphenylacetate [cytosol]. 4 hydroxyphenylacetate transport in via proton symport periplasm, encoded by WP_043773839.1.
- Acetoacetate [periplasm] + H+ [periplasm] <=> Acetoacetate [cytosol] + H+ [cytosol]. Acetoacetate transport via proton symport  (periplasm), encoded by WP_043765633.1.
- Acetate [periplasm] + H+ [periplasm] <=> Acetate [cytosol] + H+ [cytosol]. Acetate reversible transport via proton symport (periplasm), encoded by WP_043773540.1.
- Acetate [periplasm] + Sodium [periplasm] <=> Acetate [cytosol] + Sodium [cytosol]. Na+/Acetate symport (periplasm), encoded by WP_043773540.1.
- Adenosine [periplasm] + H+ [periplasm] <=> Adenosine [cytosol] + H+ [cytosol]. Adenosine transport in via proton symport (periplasm), no gene assigned.
- ATP [cytosol] + H2O [cytosol] + L-Alanine [periplasm] => ADP [cytosol] + L-Alanine [cytosol] + H+ [cytosol] + Phosphate [cytosol]. L-alanine transport via ABC system (periplasm), encoded by WP_043769689.1 and WP_043769692.1 and WP_043769695.1 and WP_043769839.1 and WP_084615317.1.
- ATP [cytosol] + H2O [cytosol] + D-Alanyl-D-alanine [periplasm] => ADP [cytosol] + D-Alanyl-D-alanine [cytosol] + H+ [cytosol] + Phosphate [cytosol]. D-alanyl-D-alanine (DalaDala) transport via ABC system (periplasm), encoded by (WP_043765128.1 and WP_043767576.1 and WP_043773116.1 and WP_043773117.1 and WP_043773146.1) or (WP_043766821.1 and WP_043766823.1 and WP_043766826.1 and WP_043766829.1 and WP_043766832.1).
- L-Alanine [periplasm] + Sodium [periplasm] => L-Alanine [cytosol] + Sodium [cytosol]. L-alanine transport in via sodium symport (periplasm), encoded by WP_051491739.1.
- Allantoin [periplasm] + H+ [periplasm] <=> Allantoin [cytosol] + H+ [cytosol]. Allantoin transport in via proton symport (periplasm), encoded by WP_043771398.1.
- Arsenite [cytosol] + Sodium [periplasm] => Sodium [cytosol] + Arsenite [periplasm]. Arsenite transporter via sodium antiport (periplasm), encoded by WP_043767121.1.
- ATP [cytosol] + H2O [cytosol] + L-Aspartate [periplasm] => ADP [cytosol] + L-Aspartate [cytosol] + H+ [cytosol] + Phosphate [cytosol]. L-aspartate transport via ABC system (periplasm) (EC 3.6.3.21), encoded by WP_043772831.1 and WP_043772833.1 and WP_043772835.1 and WP_051492071.1.
- ATP [cytosol] + H2O [cytosol] + Butanesulfonate [periplasm] => ADP [cytosol] + Butanesulfonate [cytosol] + H+ [cytosol] + Phosphate [cytosol]. Butanesulfonate transport via ABC system (periplasm), no gene assigned.
- Butyrate (n-C4:0) [periplasm] + H+ [periplasm] <=> Butyrate (n-C4:0) [cytosol] + H+ [cytosol]. Butyrate transport via proton symport, reversible (periplasm), encoded by WP_043765633.1 or WP_043773540.1.
- Butyrate (n-C4:0) [periplasm] + Sodium [periplasm] => Butyrate (n-C4:0) [cytosol] + Sodium [cytosol]. Butyrate transport via sodium symport (periplasm), encoded by WP_043773540.1.
- ATP [cytosol] + H2O [cytosol] + Cys-Gly [periplasm] => ADP [cytosol] + Cys-Gly [cytosol] + H+ [cytosol] + Phosphate [cytosol]. L-Cysteinylglycine (Cys-Gly) transport via ABC system (periplasm), encoded by WP_043766821.1 and WP_043766823.1 and WP_043766826.1 and WP_043766829.1 and WP_043766832.1.
- ATP [cytosol] + H2O [cytosol] + Choline [periplasm] => ADP [cytosol] + Choline [cytosol] + H+ [cytosol] + Phosphate [cytosol]. Choline transport via ABC system (periplasm), encoded by WP_043765711.1 and WP_043765713.1 and WP_043765715.1 and WP_084615214.1.
- Choline [periplasm] + H+ [periplasm] => Choline [cytosol] + H+ [cytosol]. Choline transport via proton symport (periplasm), encoded by WP_043774200.1 or WP_051492072.1.
- CO2 [periplasm] <=> CO2 [cytosol]. CO2 transporter via diffusion (periplasm), spontaneous (no gene).
- Cytidine [periplasm] + H+ [periplasm] <=> Cytidine [cytosol] + H+ [cytosol]. Cytidine transport in via proton symport (periplasm), no gene assigned.
- D-Alanine [periplasm] + H+ [periplasm] => D-Alanine [cytosol] + H+ [cytosol]. D-alanine transport in via proton symport (periplasm), no gene assigned.
- H+ [periplasm] + D Arabinose [cytosol] => H+ [cytosol] + D Arabinose [periplasm]. D-arabinose transport via proton antiport (periplasm), encoded by WP_043775248.1 or WP_051491755.1.
- H+ [periplasm] + 1-deoxy-D-xylulose [periplasm] => 1-deoxy-D-xylulose [cytosol] + H+ [cytosol]. 1-deoxy-d-xyluose transport, no gene assigned.
- ATP [cytosol] + H2O [cytosol] + Ethanesulfonate [periplasm] => ADP [cytosol] + Ethanesulfonate [cytosol] + H+ [cytosol] + Phosphate [cytosol]. Ethanesulfonate transport via ABC system (periplasm), encoded by WP_043771793.1 and WP_043773290.1 and WP_051492056.1.
- Ethanol [periplasm] <=> Ethanol [cytosol]. Ethanol reversible transport via diffusion (periplasm), spontaneous (no gene).
- ATP [cytosol] + CoA [cytosol] + H+ [periplasm] + Isobutyrate [periplasm] => AMP [cytosol] + H+ [cytosol] + Diphosphate [cytosol] + Isobutyryl-CoA [cytosol]. Fatty-acid--CoA ligase (isobutanoate transport via vectoral Co-A coupling), no gene assigned.
- ATP [cytosol] + Enterochelin [cytosol] + H2O [cytosol] => ADP [cytosol] + H+ [cytosol] + Phosphate [cytosol] + Enterochelin [periplasm]. Enterochelin transport2 via ABC system periplasm, encoded by WP_043772909.1.
- ATP [cytosol] + H2O [cytosol] + Glycerophosphoglycerol [periplasm] => ADP [cytosol] + Glycerophosphoglycerol [cytosol] + H+ [cytosol] + Phosphate [cytosol]. Sn-glycerol-3-phosphoglycerol transport via ABC system (periplasm), no gene assigned.
- ATP [cytosol] + H2O [cytosol] + D-Galactose [periplasm] => ADP [cytosol] + D-Galactose [cytosol] + H+ [cytosol] + Phosphate [cytosol]. D-galactose transport via ABC system (periplasm) (EC 3.6.3.17), encoded by (WP_043769147.1 and WP_043769149.1 and WP_043769151.1 and WP_043772814.1) or (WP_043769147.1 and WP_043769149.1 and WP_043769151.1 and WP_051491880.1).
- D-Galacturonate [periplasm] + H+ [periplasm] <=> D-Galacturonate [cytosol] + H+ [cytosol]. D-galacturonate transport via proton symport, reversible (periplasm), encoded by WP_043769764.1.
- D-Glucuronate [periplasm] + H+ [periplasm] <=> D-Glucuronate [cytosol] + H+ [cytosol]. D-glucuronate transport via proton symport, reversible (periplasm), encoded by WP_043769764.1.
- ATP [cytosol] + H2O [cytosol] + L-Glutamine [periplasm] => ADP [cytosol] + L-Glutamine [cytosol] + H+ [cytosol] + Phosphate [cytosol]. L-glutamine transport via ABC system (periplasm) (EC 3.6.3.21), encoded by WP_043769689.1 and WP_043769692.1 and WP_043769695.1 and WP_043769839.1 and WP_084615317.1.
- ATP [cytosol] + H2O [cytosol] + L-Glutamate [periplasm] => ADP [cytosol] + L-Glutamate [cytosol] + H+ [cytosol] + Phosphate [cytosol]. L-glutamate transport via ABC system (periplasm) (EC 3.6.3.21), encoded by WP_043772831.1 and WP_043772833.1 and WP_043772835.1 and WP_051492071.1.
- ATP [cytosol] + H2O [cytosol] + Glycine betaine [periplasm] => ADP [cytosol] + Glycine betaine [cytosol] + H+ [cytosol] + Phosphate [cytosol]. Glycine betaine transport via ABC system (periplasm), encoded by (WP_043769243.1 and WP_043769658.1 and WP_043769661.1) or (WP_043765711.1 and WP_043765713.1 and WP_043765715.1 and WP_084615214.1).
- Phosphate [cytosol] + Glycerol 3-phosphate [periplasm] => Glycerol 3-phosphate [cytosol] + Phosphate [periplasm]. Glycerol-3-phosphate : phosphate antiporter (periplasm), no gene assigned.
- Glycerol [cytosol] <=> Glycerol [periplasm]. Glycerol transport via channel (periplasm), spontaneous (no gene).
- Glycine [periplasm] + Sodium [periplasm] => Glycine [cytosol] + Sodium [cytosol]. Glycine transport in via sodium symport (periplasm), encoded by WP_051491739.1.
- ATP [cytosol] + H2O [cytosol] + Reduced glutathione [periplasm] => ADP [cytosol] + Reduced glutathione [cytosol] + H+ [cytosol] + Phosphate [cytosol]. Reduced glutathione via ABC system (periplasm), encoded by (WP_043769378.1 and WP_043773146.1 and WP_043773612.1 and WP_043774878.1) or (WP_043769378.1 and WP_043773612.1 and WP_043774878.1 and WP_043774881.1).
- H2O [periplasm] <=> H2O [cytosol]. H2O transport via diffusion (periplasm), spontaneous (no gene).
- Hydrogen sulfide [cytosol] => Hydrogen sulfide [periplasm]. H2s transport (periplasm), spontaneous (no gene).
- H+ [periplasm] + Hexanoate (n-C6:0) [periplasm] <=> H+ [cytosol] + Hexanoate (n-C6:0) [cytosol]. Hexanoate transport via proton symport, reversible (periplasm), encoded by WP_043765633.1.
- ATP [cytosol] + H2O [cytosol] + L-Histidine [periplasm] => ADP [cytosol] + H+ [cytosol] + L-Histidine [cytosol] + Phosphate [cytosol]. L-histidine transport via ABC system (periplasm) (EC 3.6.3.21), encoded by (WP_043767074.1 and WP_043767079.1 and WP_043771478.1 and WP_043772756.1) or (WP_043772831.1 and WP_043772833.1 and WP_043772835.1 and WP_051492071.1) or (WP_043769689.1 and WP_043769692.1 and WP_043769695.1 and WP_043769839.1 and WP_084615317.1).
- ATP [cytosol] + H2O [cytosol] + L-Isoleucine [periplasm] => ADP [cytosol] + H+ [cytosol] + L-Isoleucine [cytosol] + Phosphate [cytosol]. L-isoleucine transport via ABC system (periplasm), encoded by (WP_043772831.1 and WP_043772833.1 and WP_043772835.1 and WP_051492071.1) or (WP_043765053.1 and WP_043765058.1 and WP_043767320.1 and WP_043771718.1 and WP_043775018.1).
- Myo-Inositol [periplasm] + Sodium [periplasm] => Myo-Inositol [cytosol] + Sodium [cytosol]. Na+/myo-inositol symporter (periplasm), encoded by WP_051491812.1.
- ATP [cytosol] + H2O [cytosol] + Isethionic acid [periplasm] => ADP [cytosol] + H+ [cytosol] + Isethionic acid [cytosol] + Phosphate [cytosol]. Isethionate transport via ABC system (periplasm), encoded by WP_043771793.1 and WP_043773290.1 and WP_051492056.1.
- ATP [cytosol] + H2O [cytosol] + KDO(2)-lipid IV(A) [cytosol] => ADP [cytosol] + H+ [cytosol] + Phosphate [cytosol] + KDO(2)-lipid IV(A) [periplasm]. KDO(2)-lipid IV A transport via ABC system (periplasm), encoded by WP_043766844.1 or WP_043767326.1 or WP_051491955.1.
- ATP [cytosol] + H2O [cytosol] + L-Leucine [periplasm] => ADP [cytosol] + H+ [cytosol] + L-Leucine [cytosol] + Phosphate [cytosol]. L-leucine transport via ABC system (periplasm), encoded by (WP_043765050.1 and WP_043765056.1 and WP_043765058.1 and WP_051491886.1) or (WP_043772831.1 and WP_043772833.1 and WP_043772835.1 and WP_051492071.1) or (WP_043765053.1 and WP_043765058.1 and WP_043767320.1 and WP_043771718.1 and WP_043775018.1) or (WP_043769689.1 and WP_043769692.1 and WP_043769695.1 and WP_043769839.1 and WP_084615317.1).
- ATP [cytosol] + H2O [cytosol] + Maltose [periplasm] => ADP [cytosol] + H+ [cytosol] + Maltose [cytosol] + Phosphate [cytosol]. Maltose transport via ABC system (periplasm) (EC 3.6.3.19), no gene assigned.
- ATP [cytosol] + H2O [cytosol] + Maltohexaose [periplasm] => ADP [cytosol] + H+ [cytosol] + Maltohexaose [cytosol] + Phosphate [cytosol]. Maltohexaose transport via ABC system (periplasm), no gene assigned.
- Methanol [periplasm] <=> Methanol [cytosol]. Methanol reversible transport via diffusion (periplasm), spontaneous (no gene).
- ATP [cytosol] + H2O [cytosol] + L-Methionine [periplasm] => ADP [cytosol] + H+ [cytosol] + L-Methionine [cytosol] + Phosphate [cytosol]. L-methionine transport via ABC system (periplasm), encoded by (WP_043774275.1 and WP_043774277.1) or (WP_043772831.1 and WP_043772833.1 and WP_043772835.1 and WP_051492071.1).
- ATP [cytosol] + H2O [cytosol] + Methanesulfonate [periplasm] => ADP [cytosol] + H+ [cytosol] + Methanesulfonate [cytosol] + Phosphate [cytosol]. Methanesulfonate transport via ABC system (periplasm), encoded by WP_043771793.1 and WP_043773290.1 and WP_051492056.1.
- ATP [cytosol] + H2O [cytosol] + Ornithine [periplasm] => ADP [cytosol] + H+ [cytosol] + Ornithine [cytosol] + Phosphate [cytosol]. Ornithine transport via ABC system (periplasm) (EC 3.6.3.21), encoded by (WP_043767074.1 and WP_043767079.1 and WP_043771478.1) or (WP_043767074.1 and WP_043767079.1 and WP_043771476.1 and WP_043771478.1).
- Formate [cytosol] + Oxalate [periplasm] <=> Oxalate [cytosol] + Formate [periplasm]. Oxalate:Formate antiporter (periplasm), no gene assigned.
- ATP [cytosol] + H2O [cytosol] + 1,2-didodecanoyl-sn-glycerol 3-phosphate [cytosol] => ADP [cytosol] + H+ [cytosol] + Phosphate [cytosol] + 1,2-didodecanoyl-sn-glycerol 3-phosphate [periplasm]. Phosphatidate transport via ABC system (n-C12:0, periplasm), encoded by WP_043766844.1 or WP_043767326.1 or WP_051491955.1.
- ATP [cytosol] + H2O [cytosol] + 1,2-ditetradecanoyl-sn-glycerol 3-phosphate [cytosol] => ADP [cytosol] + H+ [cytosol] + Phosphate [cytosol] + 1,2-ditetradecanoyl-sn-glycerol 3-phosphate [periplasm]. Phosphatidate transport via ABC system (n-C14:0, periplasm), encoded by WP_043766844.1 or WP_043767326.1 or WP_051491955.1.
- ATP [cytosol] + H2O [cytosol] + 1,2-ditetradec-7-enoyl-sn-glycerol 3-phosphate [cytosol] => ADP [cytosol] + H+ [cytosol] + Phosphate [cytosol] + 1,2-ditetradec-7-enoyl-sn-glycerol 3-phosphate [periplasm]. Phosphatidate transport via ABC system (n-C14:1, periplasm), encoded by WP_043766844.1 or WP_043767326.1 or WP_051491955.1.
- ATP [cytosol] + H2O [cytosol] + 1,2-dihexadecanoyl-sn-glycerol 3-phosphate [cytosol] => ADP [cytosol] + H+ [cytosol] + Phosphate [cytosol] + 1,2-dihexadecanoyl-sn-glycerol 3-phosphate [periplasm]. Phosphatidate transport via ABC system (n-C16:0, periplasm), encoded by WP_043766844.1 or WP_043767326.1 or WP_051491955.1.
- ATP [cytosol] + H2O [cytosol] + 1,2-dihexadec-9-enoyl-sn-glycerol 3-phosphate [cytosol] => ADP [cytosol] + H+ [cytosol] + Phosphate [cytosol] + 1,2-dihexadec-9-enoyl-sn-glycerol 3-phosphate [periplasm]. Phosphatidate transport via ABC system (n-C16:1, periplasm), encoded by WP_043766844.1 or WP_043767326.1 or WP_051491955.1.
- ATP [cytosol] + H2O [cytosol] + 1,2-dioctadecanoyl-sn-glycerol 3-phosphate [cytosol] => ADP [cytosol] + H+ [cytosol] + Phosphate [cytosol] + 1,2-dioctadecanoyl-sn-glycerol 3-phosphate [periplasm]. Phosphatidate transport via ABC system (n-C18:0, periplasm), encoded by WP_043766844.1 or WP_043767326.1 or WP_051491955.1.
- ATP [cytosol] + H2O [cytosol] + 1,2-dioctadec-11-enoyl-sn-glycerol 3-phosphate [cytosol] => ADP [cytosol] + H+ [cytosol] + Phosphate [cytosol] + 1,2-dioctadec-11-enoyl-sn-glycerol 3-phosphate [periplasm]. Phosphatidate transport via ABC system (n-C18:1, periplasm), encoded by WP_043766844.1 or WP_043767326.1 or WP_051491955.1.
- ATP [cytosol] + H2O [cytosol] + Phosphatidylethanolamine (didodecanoyl, n-C12:0) [cytosol] => ADP [cytosol] + H+ [cytosol] + Phosphate [cytosol] + Phosphatidylethanolamine (didodecanoyl, n-C12:0) [periplasm]. Phosphatidylethanolamine transport via ABC system (n-C12:0, periplasm), encoded by WP_043766844.1 or WP_043767326.1 or WP_051491955.1.
- ATP [cytosol] + H2O [cytosol] + Phosphatidylethanolamine (ditetradecanoyl, n-C14:0) [cytosol] => ADP [cytosol] + H+ [cytosol] + Phosphate [cytosol] + Phosphatidylethanolamine (ditetradecanoyl, n-C14:0) [periplasm]. Phosphatidylethanolamine transport via ABC system (n-C14:0, periplasm), encoded by WP_043766844.1 or WP_043767326.1 or WP_051491955.1.
- ATP [cytosol] + H2O [cytosol] + Phosphatidylethanolamine (ditetradec-7-enoyl, n-C14:1) [cytosol] => ADP [cytosol] + H+ [cytosol] + Phosphate [cytosol] + Phosphatidylethanolamine (ditetradec-7-enoyl, n-C14:1) [periplasm]. Phosphatidylethanolamine transport via ABC system (n-C14:1, periplasm), encoded by WP_043766844.1 or WP_043767326.1 or WP_051491955.1.
- ATP [cytosol] + H2O [cytosol] + Phosphatidylethanolamine (dihexadecanoyl, n-C16:0) [cytosol] => ADP [cytosol] + H+ [cytosol] + Phosphate [cytosol] + Phosphatidylethanolamine (dihexadecanoyl, n-C16:0) [periplasm]. Phosphatidylethanolamine transport via ABC system (n-C16:0, periplasm), encoded by WP_043766844.1 or WP_043767326.1 or WP_051491955.1.
- ATP [cytosol] + H2O [cytosol] + Phosphatidylethanolamine (dihexadec-9enoyl, n-C16:1) [cytosol] => ADP [cytosol] + H+ [cytosol] + Phosphate [cytosol] + Phosphatidylethanolamine (dihexadec-9enoyl, n-C16:1) [periplasm]. Phosphatidylethanolamine transport via ABC system (n-C16:1, periplasm), encoded by WP_043766844.1 or WP_043767326.1 or WP_051491955.1.
- ATP [cytosol] + H2O [cytosol] + Phosphatidylethanolamine (dioctadecanoyl, n-C18:0) [cytosol] => ADP [cytosol] + H+ [cytosol] + Phosphate [cytosol] + Phosphatidylethanolamine (dioctadecanoyl, n-C18:0) [periplasm]. Phosphatidylethanolamine transport via ABC system (n-C18:0, periplasm), encoded by WP_043766844.1 or WP_043767326.1 or WP_051491955.1.
- ATP [cytosol] + H2O [cytosol] + Phosphatidylethanolamine (dioctadec-11-enoyl, n-C18:1) [cytosol] => ADP [cytosol] + H+ [cytosol] + Phosphate [cytosol] + Phosphatidylethanolamine (dioctadec-11-enoyl, n-C18:1) [periplasm]. Phosphatidylethanolamine transport via ABC system (n-C18:1, periplasm), encoded by WP_043766844.1 or WP_043767326.1 or WP_051491955.1.
- ATP [cytosol] + H2O [cytosol] + Phosphatidylglycerol (didodecanoyl, n-C12:0) [cytosol] => ADP [cytosol] + H+ [cytosol] + Phosphate [cytosol] + Phosphatidylglycerol (didodecanoyl, n-C12:0) [periplasm]. Phosphatidylglycerol transport via ABC system (n-C12:0, periplasm), encoded by WP_043766844.1 or WP_043767326.1 or WP_051491955.1.
- ATP [cytosol] + H2O [cytosol] + Phosphatidylglycerol (ditetradecanoyl, n-C14:0) [cytosol] => ADP [cytosol] + H+ [cytosol] + Phosphate [cytosol] + Phosphatidylglycerol (ditetradecanoyl, n-C14:0) [periplasm]. Phosphatidylglycerol transport via ABC system (n-C14:0, periplasm), encoded by WP_043766844.1 or WP_043767326.1 or WP_051491955.1.
- ATP [cytosol] + H2O [cytosol] + Phosphatidylglycerol (ditetradec-7-enoyl, n-C14:1) [cytosol] => ADP [cytosol] + H+ [cytosol] + Phosphate [cytosol] + Phosphatidylglycerol (ditetradec-7-enoyl, n-C14:1) [periplasm]. Phosphatidylglycerol transport via ABC system (n-C14:1, periplasm), encoded by WP_043766844.1 or WP_043767326.1 or WP_051491955.1.
- ATP [cytosol] + H2O [cytosol] + Phosphatidylglycerol (dihexadecanoyl, n-C16:0) [cytosol] => ADP [cytosol] + H+ [cytosol] + Phosphate [cytosol] + Phosphatidylglycerol (dihexadecanoyl, n-C16:0) [periplasm]. Phosphatidylglycerol transport via ABC system (n-C16:0, periplasm), encoded by WP_043766844.1 or WP_043767326.1 or WP_051491955.1.
- ATP [cytosol] + H2O [cytosol] + Phosphatidylglycerol (dihexadec-9-enoyl, n-C16:1) [cytosol] => ADP [cytosol] + H+ [cytosol] + Phosphate [cytosol] + Phosphatidylglycerol (dihexadec-9-enoyl, n-C16:1) [periplasm]. Phosphatidylglycerol transport via ABC system (n-C16:1, periplasm), encoded by WP_043766844.1 or WP_043767326.1 or WP_051491955.1.
- ATP [cytosol] + H2O [cytosol] + Phosphatidylglycerol (dioctadecanoyl, n-C18:0) [cytosol] => ADP [cytosol] + H+ [cytosol] + Phosphate [cytosol] + Phosphatidylglycerol (dioctadecanoyl, n-C18:0) [periplasm]. Phosphatidylglycerol transport via ABC system (n-C18:0, periplasm), encoded by WP_043766844.1 or WP_043767326.1 or WP_051491955.1.
- ATP [cytosol] + H2O [cytosol] + Phosphatidylglycerol (dioctadec-11-enoyl, n-C18:1) [cytosol] => ADP [cytosol] + H+ [cytosol] + Phosphate [cytosol] + Phosphatidylglycerol (dioctadec-11-enoyl, n-C18:1) [periplasm]. Phosphatidylglycerol transport via ABC system (n-C18:1, periplasm), encoded by WP_043766844.1 or WP_043767326.1 or WP_051491955.1.
- ATP [cytosol] + H2O [cytosol] + Phosphatidylglycerophosphate (didodecanoyl, n-C12:0) [cytosol] => ADP [cytosol] + H+ [cytosol] + Phosphate [cytosol] + Phosphatidylglycerophosphate (didodecanoyl, n-C12:0) [periplasm]. Phosphatidylglycerophosphate transport via ABC system (n-C12:0, periplasm), encoded by WP_043766844.1 or WP_043767326.1 or WP_051491955.1.
- ATP [cytosol] + H2O [cytosol] + Phosphatidylglycerophosphate (ditetradecanoyl, n-C14:0) [cytosol] => ADP [cytosol] + H+ [cytosol] + Phosphate [cytosol] + Phosphatidylglycerophosphate (ditetradecanoyl, n-C14:0) [periplasm]. Phosphatidylglycerophosphate transport via ABC system (n-C14:0, periplasm), encoded by WP_043766844.1 or WP_043767326.1 or WP_051491955.1.
- ATP [cytosol] + H2O [cytosol] + Phosphatidylglycerophosphate (ditetradec-7-enoyl, n-C14:1) [cytosol] => ADP [cytosol] + H+ [cytosol] + Phosphate [cytosol] + Phosphatidylglycerophosphate (ditetradec-7-enoyl, n-C14:1) [periplasm]. Phosphatidylglycerophosphate transport via ABC system (n-C14:1, periplasm), encoded by WP_043766844.1 or WP_043767326.1 or WP_051491955.1.
- ATP [cytosol] + H2O [cytosol] + Phosphatidylglycerophosphate (dihexadecanoyl, n-C16:0) [cytosol] => ADP [cytosol] + H+ [cytosol] + Phosphate [cytosol] + Phosphatidylglycerophosphate (dihexadecanoyl, n-C16:0) [periplasm]. Phosphatidylglycerophosphate transport via ABC system (n-C16:0, periplasm), encoded by WP_043766844.1 or WP_043767326.1 or WP_051491955.1.
- ATP [cytosol] + H2O [cytosol] + Phosphatidylglycerophosphate (dihexadec-9-enoyl, n-C16:1) [cytosol] => ADP [cytosol] + H+ [cytosol] + Phosphate [cytosol] + Phosphatidylglycerophosphate (dihexadec-9-enoyl, n-C16:1) [periplasm]. Phosphatidylglycerophosphate transport via ABC system (n-C16:1, periplasm), encoded by WP_043766844.1 or WP_043767326.1 or WP_051491955.1.
- ATP [cytosol] + H2O [cytosol] + Phosphatidylglycerophosphate (dioctadecanoyl, n-C18:0) [cytosol] => ADP [cytosol] + H+ [cytosol] + Phosphate [cytosol] + Phosphatidylglycerophosphate (dioctadecanoyl, n-C18:0) [periplasm]. Phosphatidylglycerophosphate transport via ABC system (n-C18:0, periplasm), encoded by WP_043766844.1 or WP_043767326.1 or WP_051491955.1.
- ATP [cytosol] + H2O [cytosol] + Phosphatidylglycerophosphate (dioctadec-11-enoyl, n-C18:1) [cytosol] => ADP [cytosol] + H+ [cytosol] + Phosphate [cytosol] + Phosphatidylglycerophosphate (dioctadec-11-enoyl, n-C18:1) [periplasm]. Phosphatidylglycerophosphate transport via ABC system (n-C18:1, periplasm), encoded by WP_043766844.1 or WP_043767326.1 or WP_051491955.1.
- H+ [periplasm] + Propionate (n-C3:0) [periplasm] => H+ [cytosol] + Propionate (n-C3:0) [cytosol]. H+/Propionate symporter (periplasm), encoded by WP_043773540.1.
- Sodium [periplasm] + Propionate (n-C3:0) [periplasm] => Sodium [cytosol] + Propionate (n-C3:0) [cytosol]. Na+/Propionate symporter (periplasm), encoded by WP_043773540.1.
- ATP [cytosol] + H2O [cytosol] + L-Proline [periplasm] => ADP [cytosol] + H+ [cytosol] + Phosphate [cytosol] + L-Proline [cytosol]. L-proline transport via ABC system (periplasm), encoded by (WP_043769243.1 and WP_043769658.1 and WP_043769661.1) or (WP_043772831.1 and WP_043772833.1 and WP_043772835.1 and WP_051492071.1) or (WP_043769689.1 and WP_043769692.1 and WP_043769695.1 and WP_043769839.1 and WP_084615317.1).
- H+ [periplasm] + L-Proline [periplasm] <=> H+ [cytosol] + L-Proline [cytosol]. L-proline reversible transport via proton symport (periplasm), no gene assigned.
- ATP [cytosol] + H2O [cytosol] + L-Prolinylglycine [periplasm] => ADP [cytosol] + H+ [cytosol] + Phosphate [cytosol] + L-Prolinylglycine [cytosol]. L-Prolinylglycine (Pro-Gly) transport via ABC system (periplasm), encoded by WP_043766821.1 and WP_043766823.1 and WP_043766826.1 and WP_043766829.1 and WP_043766832.1.
- Sodium [periplasm] + L-Proline [periplasm] => Sodium [cytosol] + L-Proline [cytosol]. Na+/Proline-L symporter (periplasm), encoded by WP_043774324.1.
- ATP [cytosol] + H2O [cytosol] + Putrescine [periplasm] => ADP [cytosol] + H+ [cytosol] + Phosphate [cytosol] + Putrescine [cytosol]. Putrescine transport via ABC system (periplasm) (EC 3.6.3.31), encoded by WP_043769919.1 or (WP_043768028.1 and WP_043769909.1 and WP_043769915.1 and WP_043773361.1) or (WP_043772873.1 and WP_043772875.1 and WP_043772956.1 and WP_084615430.1) or (WP_043774574.1 and WP_043774576.1 and WP_043774578.1 and WP_051492214.1) or (WP_043774576.1 and WP_043774578.1 and WP_043774591.1 and WP_051492214.1).
- H+ [periplasm] + Pyruvate [periplasm] <=> H+ [cytosol] + Pyruvate [cytosol]. Pyruvate reversible transport via proton symport (periplasm), encoded by WP_043773540.1.
- Sodium [periplasm] + Pyruvate [periplasm] => Sodium [cytosol] + Pyruvate [cytosol]. Pyruvate transport via sodium symport, encoded by WP_043773540.1.
- ATP [cytosol] + H2O [cytosol] + D-Ribose [periplasm] => ADP [cytosol] + H+ [cytosol] + Phosphate [cytosol] + D-Ribose [cytosol]. D-ribose transport via ABC system (periplasm) (EC 3.6.3.17), encoded by WP_043766886.1 or (WP_043769147.1 and WP_043769149.1 and WP_051491880.1) or (WP_043769147.1 and WP_043769149.1 and WP_043769151.1 and WP_043772814.1) or (WP_043769147.1 and WP_043769149.1 and WP_043769151.1 and WP_051491880.1).
- ATP [cytosol] + H2O [cytosol] + Salmochelin-S4 [cytosol] => ADP [cytosol] + H+ [cytosol] + Phosphate [cytosol] + Salmochelin-S4 [periplasm]. Salmochelin S4 transport via ABC system periplasm, encoded by WP_043772909.1.
- ATP [cytosol] + H2O [cytosol] + Spermidine [periplasm] => ADP [cytosol] + H+ [cytosol] + Phosphate [cytosol] + Spermidine [cytosol]. Spermidine transport via ABC system (periplasm) (EC 3.6.3.31), encoded by (WP_043768028.1 and WP_043769909.1 and WP_043769915.1 and WP_043773361.1) or (WP_043772873.1 and WP_043772875.1 and WP_043772956.1 and WP_084615430.1).
- ATP [cytosol] + H2O [cytosol] + Sulfoacetate [periplasm] => ADP [cytosol] + H+ [cytosol] + Phosphate [cytosol] + Sulfoacetate [cytosol]. Sulfoacetate transport via ABC system (periplasm), no gene assigned.
- ATP [cytosol] + H2O [cytosol] + Taurine [periplasm] => ADP [cytosol] + H+ [cytosol] + Phosphate [cytosol] + Taurine [cytosol]. Taurine transport via ABC system (periplasm) (EC 3.6.3.36), encoded by WP_043771793.1 and WP_043773290.1 and WP_051492056.1.
- H+ [periplasm] + 4-Hydroxybenzoate [periplasm] <=> 4-Hydroxybenzoate [cytosol] + H+ [cytosol]. UHBZ1t LPAREN pp RPAREN, no gene assigned.
- Urea [periplasm] <=> Urea [cytosol]. Urea transport via facilitate diffusion (periplasm), no gene assigned.
- H+ [periplasm] + Uridine [periplasm] <=> H+ [cytosol] + Uridine [cytosol]. Uridine transport in via proton symport (periplasm), no gene assigned.
- ATP [cytosol] + H2O [cytosol] + L-Valine [periplasm] => ADP [cytosol] + H+ [cytosol] + Phosphate [cytosol] + L-Valine [cytosol]. L-valine transport via ABC system (periplasm), encoded by (WP_043772831.1 and WP_043772833.1 and WP_043772835.1 and WP_051492071.1) or (WP_043765053.1 and WP_043765058.1 and WP_043767320.1 and WP_043771718.1 and WP_043775018.1).
- H+ [periplasm] + Vanillate [periplasm] <=> H+ [cytosol] + Vanillate [cytosol]. Vanillateproton symport transport, no gene assigned.
- ATP [cytosol] + H2O [cytosol] + D-Xylose [periplasm] => ADP [cytosol] + H+ [cytosol] + Phosphate [cytosol] + D-Xylose [cytosol]. D-xylose transport via ABC system (periplasm), encoded by WP_043768124.1 and WP_043773646.1 and WP_043773652.1.
- H+ [periplasm] + L-Xylulose [periplasm] => H+ [cytosol] + L-Xylulose [cytosol]. L-xylulose transport in via proton symport (periplasm), encoded by (WP_043772659.1 and WP_043772745.1 and WP_043772748.1) or (WP_043772659.1 and WP_043772745.1 and WP_043774132.1).
- L-Arabinose [periplasm] + H+ [periplasm] <=> L-Arabinose [cytosol] + H+ [cytosol]. L-arabinose transport via proton symport (periplasm), no gene assigned.
- L-Arabinose [cytosol] + H+ [periplasm] => H+ [cytosol] + L-Arabinose [periplasm]. L-arabinose transport via proton antiport (periplasm), encoded by WP_051491755.1.
- ATP [cytosol] + H2O [cytosol] + L-Arginine [periplasm] => ADP [cytosol] + L-Arginine [cytosol] + H+ [cytosol] + Phosphate [cytosol]. L-arginine transport via ABC system (periplasm) (EC 3.6.3.21), encoded by (WP_043767074.1 and WP_043767079.1 and WP_043771478.1) or (WP_043767074.1 and WP_043767079.1 and WP_043771476.1 and WP_043771478.1) or (WP_043772831.1 and WP_043772833.1 and WP_043772835.1 and WP_051492071.1).
- L-Arginine [cytosol] + H+ [periplasm] => H+ [cytosol] + L-Arginine [periplasm]. L-arginine transport out via proton antiport (cytoplasm to periplasm), encoded by WP_043769396.1.
- H+ [periplasm] + Arsenate [periplasm] <=> Arsenate [cytosol] + H+ [cytosol]. Arsenate reversible transport via symport (periplasm), no gene assigned.
- Arsenate [cytosol] + Sodium [periplasm] => Sodium [cytosol] + Arsenate [periplasm]. Arsenate transporter via sodium antiport (periplasm), encoded by WP_043767121.1.
- ATP [cytosol] + H2O [cytosol] + L-Cysteine [periplasm] => ADP [cytosol] + L-Cysteine [cytosol] + H+ [cytosol] + Phosphate [cytosol]. L-cysteine uptake via ABC system (periplasm) (EC 3.6.3.21), encoded by WP_043771404.1 and WP_043771408.1 and WP_084615372.1.
- L-Cysteine [cytosol] => L-Cysteine [periplasm]. L-cysteine export via facilitated transport, encoded by WP_043766241.1 or WP_043767603.1.
- H+ [cytosol] + Indole [cytosol] => H+ [periplasm] + Indole [periplasm]. Indole transport via proton symport, irreversible (periplasm), encoded by WP_084615434.1.
- H+ [periplasm] + Indole [periplasm] <=> H+ [cytosol] + Indole [cytosol]. Indole transport via proton symport, reversible (periplasm), no gene assigned.
- Lactose [cytosol] + H+ [periplasm] => H+ [cytosol] + Lactose [periplasm]. Lactose transport via proton aniport (periplasm), encoded by WP_051491755.1.
- H+ [periplasm] + Lactose [periplasm] <=> H+ [cytosol] + Lactose [cytosol]. Lactose transport via proton symport (periplasm), no gene assigned.
- ATP [cytosol] + H2O [cytosol] + L-Lysine [periplasm] => ADP [cytosol] + H+ [cytosol] + L-Lysine [cytosol] + Phosphate [cytosol]. L-lysine transport via ABC system (periplasm) (EC 3.6.3.21), encoded by (WP_043767074.1 and WP_043767079.1 and WP_043771478.1) or (WP_043767074.1 and WP_043767079.1 and WP_043771476.1 and WP_043771478.1) or (WP_043767074.1 and WP_043771476.1 and WP_043771478.1 and WP_043771481.1).
- L-Lysine [cytosol] + H+ [periplasm] => H+ [cytosol] + L-Lysine [periplasm]. L-lysine transport out via proton antiport (cytoplasm to periplasm), encoded by WP_043769396.1 or WP_043774538.1.
- H+ [periplasm] + Melibiose [periplasm] => H+ [cytosol] + Melibiose [cytosol]. Melibiose transport in via symport (periplasm), no gene assigned.
- Melibiose [cytosol] + H+ [periplasm] => H+ [cytosol] + Melibiose [periplasm]. Melibiose transport in via antiport (periplasm), encoded by WP_051491755.1.
- ATP [cytosol] + H2O [cytosol] + L-Threonine [periplasm] => ADP [cytosol] + H+ [cytosol] + Phosphate [cytosol] + L-Threonine [cytosol]. L-threonine transport via ABC system (periplasm), encoded by WP_043765053.1 and WP_043765058.1 and WP_043767320.1 and WP_043771718.1 and WP_043775018.1.
- L-Threonine [cytosol] + H+ [periplasm] => H+ [cytosol] + L-Threonine [periplasm]. L-threonine efflux transport via proton antiport (periplasm), encoded by WP_043768625.1.

Genes: WP_043773540.1, WP_043773839.1, WP_043765633.1, WP_043769689.1, WP_043769692.1, WP_043769695.1, WP_043769839.1, WP_084615317.1, WP_043765128.1, WP_043767576.1, WP_043773116.1, WP_043773117.1, WP_043773146.1, WP_043766821.1, WP_043766823.1, WP_043766826.1, WP_043766829.1, WP_043766832.1, WP_051491739.1, WP_043771398.1, WP_051491755.1, WP_043767074.1, WP_043767079.1, WP_043771478.1, WP_043771476.1, WP_043772831.1, WP_043772833.1, WP_043772835.1, WP_051492071.1, WP_043769396.1, WP_043767121.1, WP_043765711.1, WP_043765713.1, WP_043765715.1, WP_084615214.1, WP_043774200.1, WP_051492072.1, WP_043771404.1, WP_043771408.1, WP_084615372.1, WP_043766241.1, WP_043767603.1, WP_043775248.1, WP_043771793.1, WP_043773290.1, WP_051492056.1, WP_043772909.1, WP_043769147.1, WP_043769149.1, WP_043769151.1, WP_043772814.1, WP_051491880.1, WP_043769764.1, WP_043769243.1, WP_043769658.1, WP_043769661.1, WP_043769378.1, WP_043773612.1, WP_043774878.1, WP_043774881.1, WP_043772756.1, WP_043765053.1, WP_043765058.1, WP_043767320.1, WP_043771718.1, WP_043775018.1, WP_084615434.1, WP_051491812.1, WP_043766844.1, WP_043767326.1, WP_051491955.1, WP_043765050.1, WP_043765056.1, WP_051491886.1, WP_043771481.1, WP_043774538.1, WP_043774275.1, WP_043774277.1, WP_043774324.1, WP_043769919.1, WP_043768028.1, WP_043769909.1, WP_043769915.1, WP_043773361.1, WP_043772873.1, WP_043772875.1, WP_043772956.1, WP_084615430.1, WP_043774574.1, WP_043774576.1, WP_043774578.1, WP_051492214.1, WP_043774591.1, WP_043766886.1, WP_043768625.1, WP_043768124.1, WP_043773646.1, WP_043773652.1, WP_043772659.1, WP_043772745.1, WP_043772748.1, WP_043774132.1